EMBL GEMs Zunongwangia atlantica 22II14 10F7: Arginine and proline metabolism
Organism: Zunongwangia atlantica 22II14 10F7
21 reactions and 23 genes.
The model file names no subsystems; reactions are grouped by the subsystem or pathway that their identifiers have in BiGG, VMH, KEGG or MetaCyc, so a group may be only a fragment of its pathway.

1. Acetylglutamate kinase (ACGK), EC 2.7.2.8
   N-Acetyl-L-glutamate + ATP → N-Acetyl-L-glutamyl 5-phosphate + ADP  (cytosol)
   Genes: WP_084840181.1

2. N-acetyl-g-glutamyl-phosphate reductase (AGPR), EC 1.2.1.38
   N-Acetyl-L-glutamate 5-semialdehyde + Nicotinamide adenine dinucleotide phosphate + Phosphate ⇌ N-Acetyl-L-glutamyl 5-phosphate + H+ + Nicotinamide adenine dinucleotide phosphate - reduced  (cytosol)
   Genes: WP_084840184.1

3. Acetylornithine transaminase (ACOTA), EC 2.6.1.11
   N2-Acetyl-L-ornithine + 2-Oxoglutarate ⇌ N-Acetyl-L-glutamate 5-semialdehyde + L-Glutamate  (cytosol)
   Genes: WP_084840182.1 or WP_084841720.1

4. Glutamate 5-kinase (GLU5K), EC 2.7.2.11
   ATP + L-Glutamate → ADP + L-Glutamate 5-phosphate  (cytosol)
   Genes: WP_084840105.1

5. Glutamate-5-semialdehyde dehydrogenase (G5SD), EC 1.2.1.41
   L-Glutamate 5-phosphate + H+ + Nicotinamide adenine dinucleotide phosphate - reduced → L-Glutamate 5-semialdehyde + Nicotinamide adenine dinucleotide phosphate + Phosphate  (cytosol)
   Genes: WP_084840106.1

6. L-glutamate 5-semialdehyde dehydratase (spontaneous) (G5SADs)
   L-Glutamate 5-semialdehyde → 1-Pyrroline-5-carboxylate + H+ + H2O  (cytosol)
   Genes: none (spontaneous)

7. 1-pyrroline-5-carboxylate dehydrogenase (P5CD), EC 1.5.1.12
   1-Pyrroline-5-carboxylate + 2 H2O + Nicotinamide adenine dinucleotide → L-Glutamate + H+ + Nicotinamide adenine dinucleotide - reduced  (cytosol)
   Genes: WP_084840885.1 or WP_084843009.1

8. Pyrroline-5-carboxylate reductase (P5CR), EC 1.5.1.2
   1-Pyrroline-5-carboxylate + 2 H+ + Nicotinamide adenine dinucleotide phosphate - reduced → Nicotinamide adenine dinucleotide phosphate + L-Proline  (cytosol)
   Genes: WP_084840104.1 or WP_084840183.1

9. Proline dehydrogenase (PROD2), EC 1.5.99.8
   Flavin adenine dinucleotide oxidized + L-Proline → 1-Pyrroline-5-carboxylate + Flavin adenine dinucleotide reduced + H+  (cytosol)
   Genes: WP_084843009.1

10. Pyrroline-5-carboxylate reductase(nadh) (P5CRx), EC 1.5.99.8
   1-Pyrroline-5-carboxylate + 2 H+ + Nicotinamide adenine dinucleotide - reduced → Nicotinamide adenine dinucleotide + L-Proline  (cytosol)
   Genes: WP_084840183.1

11. Aminopeptidase (pro-gly) (AMPTASEPG)
   H2O + L-Prolinylglycine → Glycine + L-Proline  (cytosol)
   Genes: WP_084841403.1 or WP_084841708.1 or WP_084842002.1

12. Carbamoyl-phosphate synthase (glutamine-hydrolysing) (CBPS), EC 6.3.5.5
   2 ATP + L-Glutamine + H2O + Bicarbonate → 2 ADP + Carbamoyl phosphate + L-Glutamate + 2 H+ + Phosphate  (cytosol)
   Genes: WP_084841330.1 or WP_084841632.1 or (WP_084841330.1 and WP_084841632.1)

13. Ornithine carbamoyltransferase (OCBT), EC 2.1.3.3
   Carbamoyl phosphate + Ornithine ⇌ L-Citrulline + H+ + Phosphate  (cytosol)
   Genes: WP_084840333.1

14. Argininosuccinate synthase (ARGSS), EC 6.3.4.5
   L-Aspartate + ATP + L-Citrulline → AMP + N(omega)-(L-Arginino)succinate + H+ + Diphosphate  (cytosol)
   Genes: WP_084840185.1

15. Argininosuccinate lyase (ARGSL), EC 4.3.2.1
   N(omega)-(L-Arginino)succinate ⇌ L-Arginine + Fumarate  (cytosol)
   Genes: WP_084840179.1

16. Arginine decarboxylase (ARGDC), EC 4.1.1.19
   L-Arginine + H+ → Agmatine + CO2  (cytosol)
   Genes: WP_084840459.1

17. Agmatinase (AGMT), EC 3.5.3.11
   Agmatine + H2O → Putrescine + Urea  (cytosol)
   Genes: WP_084840458.1

18. Putrescine Transaminase (PTRCTA), EC 2.6.1.82
   2-Oxoglutarate + Putrescine → 4-Aminobutanal + L-Glutamate  (cytosol)
   Genes: WP_084841720.1

19. Ornithine transaminase (ORNTA), EC 2.6.1.13
   2-Oxoglutarate + Ornithine → L-Glutamate + L-Glutamate 5-semialdehyde  (cytosol)
   Genes: WP_084841720.1

20. Succinate-semialdehyde dehydrogenase (NAD) (SSALx), EC 1.2.1.24
   H2O + Nicotinamide adenine dinucleotide + Succinic semialdehyde → 2 H+ + Nicotinamide adenine dinucleotide - reduced + Succinate  (cytosol)
   Genes: WP_084840090.1 or WP_084840751.1 or WP_084842678.1

21. Succinate-semialdehyde dehydrogenase (NADP) (SSALy), EC 1.2.1.79
   H2O + Nicotinamide adenine dinucleotide phosphate + Succinic semialdehyde → 2 H+ + Nicotinamide adenine dinucleotide phosphate - reduced + Succinate  (cytosol)
   Genes: WP_084840751.1 or WP_084842678.1